A KEGG organism pathway
Organism: Gardnerella vaginalis HMP9231 (Prokaryotes > Bacteria > Actinomycetota > Gardnerella)
Genes are placed on KEGG's reference pathway by orthology. The organism may not use every step.

## Reactions
D-Fructose => D-Fructose 6-phosphate. ATP + D-Fructose <=> ADP + D-Fructose 6-phosphate (R00760, EC 2.7.1.4). Catalysed by fructokinase: HMPREF9231_0350.
D-Fructose 1,6-bisphosphate <=> D-Glyceraldehyde 3-phosphate. D-Fructose 1,6-bisphosphate <=> Glycerone phosphate + D-Glyceraldehyde 3-phosphate (R01068, EC 4.1.2.13). Catalysed by fructose-bisphosphate aldolase, class II: fbaA (HMPREF9231_1338).
D-Glyceraldehyde 3-phosphate <=> Glycerone phosphate (R01015, EC 5.3.1.1). Catalysed by triosephosphate isomerase (TIM): tpiA (HMPREF9231_0795).
D-Fructose 1-phosphate <=> Glycerone phosphate + D-Glyceraldehyde (R02568, EC 4.1.2.13). Catalysed by fructose-bisphosphate aldolase, class II: fbaA.
L-Fuconate => 2-Dehydro-3-deoxy-L-fuconate. L-Fuconate <=> 2-Dehydro-3-deoxy-L-fuconate + H2O (R03688, EC 4.2.1.68). Catalysed by L-fuconate dehydratase: HMPREF9231_0870.
alpha-L-Fucopyranose <=> beta-L-Fucopyranose (R10764, EC 5.1.3.29). Catalysed by L-fucose mutarotase: HMPREF9231_1388.
beta-L-Fucopyranose => L-Fucono-1,5-lactone. beta-L-Fucopyranose + NADP+ <=> L-Fucono-1,5-lactone + NADPH + H+ (R13105, EC 1.1.1.435). Catalysed by L-fucose dehydrogenase: HMPREF9231_0871.

The pathway described above: Fructose and mannose metabolism - Gardnerella vaginalis HMP9231
KEGG pathway gvh00051
Class: Metabolism > Carbohydrate metabolism
